Bardet-Biedl syndrome
Organism: Equus caballus. WikiPathways WP5234.
This pathway was inferred from Homo sapiens pathway WP5234.gpml (WP5234_r134514) with a 96.0% conversion rate.
Classified as: ciliopathy; disease pathway; Bardet-Biedl syndrome

Bardet-Biedl Syndrome is a rare autosomal recessive genetic disorder. Most individuals carry mutations encoding for the intraflagellar transport complex, especially the BBSome complex and assembly or functional proteins within the primary cilium. These mutations lead to multisystemic ciliopathies, commonly characterized by rod-cone dystrophy, obesity, postaxial polydactyly, cognitive impairment, hypogonadotropic hypogonadism, genitourinary malformations, renal malformation and/or renal parenchymal disease. The syndrome has a prevalence of 1:125 000 to 1:160 000 in the Western hemisphere and a higher prevalence in isolated communities like Newfoundland 1:17 500 or Arabic regions 1:13 500 to 1:65 000 cases.

How the pathway is wired (the order is not curated; it follows the arrows of the diagram):
1. ARL13B stimulates [Hedgehog signaling pathway]
2. [Hedgehog signaling pathway] stimulates PTCH1
3. [Hedgehog signaling pathway] stimulates PKD1
4. [Hedgehog signaling pathway] stimulates PKD1L1
5. PKD1 -> PKD2
6. PKD1L1 -> GLI2
7. GLI2 stimulates [Hedgehog signaling pathway]
8. KIF7 stimulates [Hedgehog signaling pathway]
9. KIF7 -| [Hedgehog signaling pathway]
10. SMO binds PTCH1
11. RAB23 stimulates SUFU
12. RAB23 stimulates GLI2
13. RAB23 stimulates GLI3
14. RAB23 stimulates Vesicles
15. SUFU -| [Hedgehog signaling pathway]
16. GLI3 -| [Hedgehog signaling pathway]
17. OCRL stimulates Vesicles
18. CILK1 binds PTCH1
19. CILK1 stimulates BBS5:BBIP1:BBS9:BBS1:BBS2:BBS4:TTC8:BBS7 complex
20. BBS5:BBIP1:BBS9:BBS1:BBS2:BBS4:TTC8:BBS7 complex binds IFT27:IFT74:IFT172:IFT80:CLUAP1 (IFT38):IFT57:IFT52:IFT81:TRAF3IP1 (IFT54) complex
21. BBS5:BBIP1:BBS9:BBS1:BBS2:BBS4:TTC8:BBS7 complex binds TTC21B:IFT122:IFT140:IFT43:WDR35:WDR19 complex
22. IFT27:IFT74:IFT172:IFT80:CLUAP1 (IFT38):IFT57:IFT52:IFT81:TRAF3IP1 (IFT54) complex binds BBS5:BBIP1:BBS9:BBS1:BBS2:BBS4:TTC8:BBS7 complex
23. IFT27:IFT74:IFT172:IFT80:CLUAP1 (IFT38):IFT57:IFT52:IFT81:TRAF3IP1 (IFT54) complex binds DYNC2LI1:DYNC2I1:DYNC2I2:DYNC2H1:TCTEX1D2 (DYNLT2B) complex
24. DYNC2LI1:DYNC2I1:DYNC2I2:DYNC2H1:TCTEX1D2 (DYNLT2B) complex binds IFT27:IFT74:IFT172:IFT80:CLUAP1 (IFT38):IFT57:IFT52:IFT81:TRAF3IP1 (IFT54) complex
25. DYNC2LI1:DYNC2I1:DYNC2I2:DYNC2H1:TCTEX1D2 (DYNLT2B) complex binds TTC21B:IFT122:IFT140:IFT43:WDR35:WDR19 complex
26. TTC21B:IFT122:IFT140:IFT43:WDR35:WDR19 complex binds BBS5:BBIP1:BBS9:BBS1:BBS2:BBS4:TTC8:BBS7 complex
27. TTC21B:IFT122:IFT140:IFT43:WDR35:WDR19 complex binds DYNC2LI1:DYNC2I1:DYNC2I2:DYNC2H1:TCTEX1D2 (DYNLT2B) complex
28. FLCN binds IFT27:IFT74:IFT172:IFT80:CLUAP1 (IFT38):IFT57:IFT52:IFT81:TRAF3IP1 (IFT54) complex
29. FLCN binds DYNC2LI1:DYNC2I1:DYNC2I2:DYNC2H1:TCTEX1D2 (DYNLT2B) complex
30. FLCN binds TTC21B:IFT122:IFT140:IFT43:WDR35:WDR19 complex
31. LCA5 binds IFT27:IFT74:IFT172:IFT80:CLUAP1 (IFT38):IFT57:IFT52:IFT81:TRAF3IP1 (IFT54) complex
32. LCA5 binds TTC21B:IFT122:IFT140:IFT43:WDR35:WDR19 complex
33. IQCB1 stimulates BBS5:BBIP1:BBS9:BBS1:BBS2:BBS4:TTC8:BBS7 complex
34. IQCB1 stimulates BBS2
35. IQCB1 stimulates BBS5
36. IQCB1 stimulates CEP290
37. CEP290 stimulates MKS1
38. CEP290 binds DNA
39. DNA is linked to ARNTL (BMAL1)
40. ARNTL (BMAL1) drives transcription or translation of ARNTL (BMAL1) (stimulated by USP9X)
41. TRIM32 cleaves BBS2
42. ARL6 is required for BBS5:BBIP1:BBS9:BBS1:BBS2:BBS4:TTC8:BBS7 complex
43. NPHP3 stimulates [Wnt signaling]
44. [Wnt signaling] stimulates INVS
45. [Wnt signaling] stimulates TMEM67
46. INVS binds IFT27:IFT74:IFT172:IFT80:CLUAP1 (IFT38):IFT57:IFT52:IFT81:TRAF3IP1 (IFT54) complex
47. INVS binds BBS5:BBIP1:BBS9:BBS1:BBS2:BBS4:TTC8:BBS7 complex
48. INVS binds TTC21B:IFT122:IFT140:IFT43:WDR35:WDR19 complex
49. EVC2:EVC complex stimulates [Hedgehog signaling pathway]
50. NEK8 stimulates Basal Body
51. NEK8 -| [DNA damage response]
52. [DNA damage response] stimulates DNA
53. Axoneme is linked to (C21orf2, CEP41)
54. (C21orf2, CEP41) stimulates Basal Body
55. TMEM107 stimulates [Hedgehog signaling pathway]
56. SCLT1 stimulates CEP164 (PMID 23348840)
57. LZTFL1 stimulates BBS5:BBIP1:BBS9:BBS1:BBS2:BBS4:TTC8:BBS7 complex
58. LZTFL1 stimulates Basal Body
59. PDE6D stimulates ARL3
60. ARL3 binds BBS5:BBIP1:BBS9:BBS1:BBS2:BBS4:TTC8:BBS7 complex
61. BBS12:BBS10:MKKS complex stimulates BBS5:BBIP1:BBS9:BBS1:BBS2:BBS4:TTC8:BBS7 complex
62. WDPCP stimulates TTC21B:IFT122:IFT140:IFT43:WDR35:WDR19 complex
63. WDPCP stimulates Basal Body
64. MAK stimulates Basal Body
65. MAK modifies DNA
66. SDCCAG8 -| [DNA damage response]
67. NEK1 stimulates Basal Body
68. NEK1 -| [DNA damage response]
69. USP9X stimulates DNA
70. [Generic transcription pathway] stimulates [Translation factors] (stimulated by WDPCP)
71. [Translation factors] modifies DNA
72. CRX drives transcription or translation of DNA
73. ZIC2 drives transcription or translation of DNA

Also drawn, without a connecting line: EFHC2:EFHC1 complex; (CNGB1, CNGA1); CEP104; DCDC2; GPR161; PCARE; INPP5E; RP2; PKHD1; CFAP418; SCAPER

Members (87): BMAL1, IFT27, IFT74, IFT172, IFT80, SCAPER, EFHC2, BBS5, CEP164, CEP290, BBIP1, BBS9, TMEM67, TRIM32, FUZ, CRX, ZIC2, WDPCP, TTC21B, CFAP418, BBS1, IFT122, KIF7, SDCCAG8, BBS12, BBS10, BBS2, PTCH1, BBS4, TMEM107, TTC8, CEP104, MKS1, IFT140, IFT43, ARL6, WDR35, GLI2, LZTFL1, WDR19, MKKS, SCLT1, GLI3, SUFU, TMEM216, DCDC2, EFHC1, PCARE, CNGB1, CNGA1, CEP41, PKD1, PKD2, SMO, OCRL, NEK1, LCA5, IQCB1, INPP5E, GPR161, FLCN, USP9X, RAB23, PKHD1, PKD1L1, NEK8, NPHP3, INVS, EVC2, EVC, ARL3, RP2, PDE6D, ARL13B, MAK, CILK1, DYNC2LI1, DYNC2I1, DYNC2I2, DYNC2H1, DYNLT2B, IFT38, IFT57, IFT52, IFT81, IFT54, BBS7

Linked pathways: Translation factors; Generic transcription pathway; Wnt signaling; Ciliopathies; DNA damage response; Hedgehog signaling pathway
Diagram labels: Legend; Genes identified & linked with BBS; Gene; Extended genes linked with ciliopathies; Function unknown; IFT-B Complex; Retrograde; Antrograde; BBSome Complex; IFT-A Complex; Chaperonins
Literature for components:
- IFT27: PMID 25446516, 30761183
- IFT74: PMID 33689014, 33748949
- IFT172: PMID 25168386, 26763875, 31850339
- IFT80: PMID 28698599
- SCAPER: PMID 30723319, 30561111
- ARNTL (BMAL1): PMID 29300726
- EFHC2: PMID 28698599
- BBS5: PMID 26867008, 32776140
- CEP164: PMID 32055034, 27708425
- CEP290: PMID 24664739, 33370260, 23943788, 24807808, 20819941
- BBIP1: PMID 24026985
- BBS9: PMID 33771153, 26846096, 34692830
- TMEM67: PMID 21110233
- TRIM32: PMID 16606853, 24500717
- CRX: PMID 28698599
- ZIC2: PMID 28698599
- WDPCP: PMID 32055034, 25427950, 29588463
- TTC21B: PMID 28698599
- CFAP418: PMID 27008867, 29127258, 29440555
- BBS1: PMID 10577922, 31283077
- IFT122: PMID 28698599
- KIF7: PMID 28698599
- SDCCAG8: PMID 32926352, 27224062
- BBS12: PMID 20648243, 29633607, 28824921
- BBS10: PMID 16582908, 27245532, 28824921
- BBS2: PMID 33688495, 34364070
- [DNA damage response]: PMID 24722439
- PTCH1: PMID 17357787
- BBS4: PMID 15107855, 30902542
- TMEM107: PMID 26518474, 26595381
- TTC8: PMID 25776555, 33681195, 29126234
- CEP104: PMID 28698599
- MKS1: PMID 18327255, 24608809, 21110233
- IFT140: PMID 28698599
- IFT43: PMID 28698599
- ARL6: PMID 32361989, 20207729
- WDR35: PMID 28698599
- GLI2: PMID 28698599
- LZTFL1: PMID 22510444, 23692385
- WDR19: PMID 28698599
- MKKS: PMID 15731008, 28824921, 31989739
- SCLT1: PMID 32253632, 33132306, 30723319
- GLI3: PMID 28698599
- SUFU: PMID 28698599
- TMEM216: PMID 21110233
- DCDC2: PMID 28698599
- EFHC1: PMID 28698599
- C21orf2: PMID 28698599
- PCARE: PMID 28698599
- CNGB1: PMID 28698599
- CNGA1: PMID 28698599
- CEP41: PMID 28698599
- PKD1: PMID 28698599
- NEK1: PMID 28698599
- IQCB1: PMID 28698599
- INPP5E: PMID 28698599
- GPR161: PMID 28698599
- FLCN: PMID 28698599
- RAB23: PMID 28698599
- PKD1L1: PMID 28698599
- NEK8: PMID 27892797
- NPHP3: PMID 28698599
- INVS: PMID 17357787
- EVC2: PMID 28698599
- EVC: PMID 28698599
- ARL3: PMID 31826708
- RP2: PMID 28698599
- PDE6D: PMID 28698599
- ARL13B: PMID 32129762
- MAK: PMID 28698599
- CILK1: PMID 24797473
- DYNC2LI1: PMID 28698599
- DYNC2I1: PMID 28698599
- DYNC2I2: PMID 28698599
- DYNC2H1: PMID 28698599
- TCTEX1D2 (DYNLT2B): PMID 28698599
- CLUAP1 (IFT38): PMID 28698599
- IFT57: PMID 28698599
- IFT52: PMID 28698599
- IFT81: PMID 28698599
- TRAF3IP1 (IFT54): PMID 28698599
- INVS: PMID 28698599
- BBS7: PMID 34957122, 19402160, 33729075
References:
- Airik R et al. (2014) Renal-retinal ciliopathy gene Sdccag8 regulates DNA damage response signaling. J Am Soc Nephrol. PMID 24722439
- Reiter JF et al. (2017) Genes and molecular pathways underpinning ciliopathies. Nat Rev Mol Cell Biol. PMID 28698599
- Bolch SN et al. (2016) A Splice Variant of Bardet-Biedl Syndrome 5 (BBS5) Protein that Is Selectively Expressed in Retina. PLoS One. PMID 26867008
- Horiuchi K et al. (2020) Bardet-Biedl Syndrome Caused by Skipping of SCLT1 Complicated by Microvesicular Steatohepatitis. Intern Med. PMID 33132306
- Mardy AH et al. (2021) Third case of Bardet-Biedl syndrome caused by a biallelic variant predicted to affect splicing of IFT74. Clin Genet. PMID 33748949
- Murphy D et al. (2015) Alternative Splicing Shapes the Phenotype of a Mutation in BBS8 To Cause Nonsyndromic Retinitis Pigmentosa. Mol Cell Biol. PMID 25776555
- Eguether T et al. (2014) IFT27 links the BBSome to IFT for maintenance of the ciliary signaling compartment. Dev Cell. PMID 25446516
- Khan MA et al. (2016) Homozygosity mapping identified a novel protein truncating mutation (p.Ser100Leufs*24) of the BBS9 gene in a consanguineous Pakistani family with Bardet Biedl syndrome. BMC Med Genet. PMID 26846096
- Bahmanpour Z et al. (2021) A novel splice site mutation in the SDCCAG8 gene in an Iranian family with Bardet-Biedl syndrome. Int Ophthalmol. PMID 32926352
- Gouronc A et al. (2020) High prevalence of Bardet-Biedl syndrome in La Réunion Island is due to a founder variant in ARL6/BBS3. Clin Genet. PMID 32361989
- Burnight ER et al. (2014) CEP290 gene transfer rescues Leber congenital amaurosis cellular phenotype. Gene Ther. PMID 24807808
- Kim JC et al. (2005) MKKS/BBS6, a divergent chaperonin-like protein linked to the obesity disorder Bardet-Biedl syndrome, is a novel centrosomal component required for cytokinesis. J Cell Sci. PMID 15731008
- Ramachandran H et al. (2014) Interaction with the Bardet-Biedl gene product TRIM32/BBS11 modifiesthe half-life and localization of Glis2/NPHP7. J Biol Chem. PMID 24500717
- Bin J et al. (2009) BBS7 and TTC8 (BBS8) mutations play a minor role in the mutational load of Bardet-Biedl syndrome in a multiethnic population. Hum Mutat. PMID 19402160
- Saari J et al. (2015) Compound heterozygosity for a frame shift mutation and a likely pathogenic sequence variant in the planar cell polarity—ciliogenesis gene WDPCP in a girl with polysyndactyly, coarctation of the aorta, and tongue hamartomas. Am J Med Genet A. PMID 25427950
- Yıldız Bölükbaşı E et al. (2018) Homozygous mutation inCEP19,a gene mutated in morbid obesity, in Bardet-Biedl syndrome with predominant postaxial polydactyly. J Med Genet. PMID 29127258
- Chiang AP et al. (2006) Homozygosity mapping with SNP arrays identifies TRIM32, an E3 ubiquitin ligase, as a Bardet-Biedl syndrome gene (BBS11). Proc Natl Acad Sci U S A. PMID 16606853
- Maria M et al. (2016) Genetic and clinical characterization of Pakistani families with Bardet-Biedl syndrome extends the genetic and phenotypic spectrum. Sci Rep. PMID 27708425
- Abeyta A et al. (2017) NEK8 regulates DNA damage-induced RAD51 foci formation and replication fork protection. Cell Cycle. PMID 27892797
- Aleman TS et al. (2021) Bardet-Biedl syndrome-7 (BBS7) shows treatment potential and a cone-rod dystrophy phenotype that recapitulates the non-human primate model. Ophthalmic Genet. PMID 33729075
- Chaya T et al. (2014) ICK is essential for cell type-specific ciliogenesis and the regulation of ciliary transport. EMBO J. PMID 24797473
- Bujakowska KM et al. (2015) Mutations in IFT172 cause isolated retinal degeneration and Bardet-Biedl syndrome. Hum Mol Genet. PMID 25168386
- Schneider S et al. (2021) Loss of Ciliary GeneBbs8Results in Physiological Defects in the Retinal Pigment Epithelium. Front Cell Dev Biol. PMID 33681195
- Marion V et al. (2012) Exome sequencing identifies mutations in LZTFL1, a BBSome and smoothened trafficking regulator, in a family with Bardet--Biedl syndrome with situs inversus and insertional polydactyly. J Med Genet. PMID 22510444
- Schaefer E et al. (2014) Mesoaxial polydactyly is a major feature in Bardet-Biedl syndrome patients with LZTFL1 (BBS17) mutations. Clin Genet. PMID 23692385
- Tobin JL et al. (2007) Bardet-Biedl syndrome: beyond the cilium. Pediatr Nephrol. PMID 17357787
- Powell L et al. (2021) ARL3, a small GTPase with a functionally conserved role in primary cilia and immune synapses. Small GTPases. PMID 31826708
- Young TL et al. (1999) A founder effect in the newfoundland population reduces the Bardet-Biedl syndrome I (BBS1) interval to 1 cM. Am J Hum Genet. PMID 10577922
- Tanos BE et al. (2013) Centriole distal appendages promote membrane docking, leading to cilia initiation. Genes Dev. PMID 23348840
- Wiens CJ et al. (2010) Bardet-Biedl syndrome-associated small GTPase ARL6 (BBS3) functions at or near the ciliary gate and modulates Wnt signaling. J Biol Chem. PMID 20207729
- Schaefer E et al. (2019) Identification and Characterization of Known Biallelic Mutations in theIFT27(BBS19) Gene in a Novel Family With Bardet-Biedl Syndrome. Front Genet. PMID 30761183
- Leitch CC et al. (2008) Hypomorphic mutations in syndromic encephalocele genes are associated with Bardet-Biedl syndrome. Nat Genet. PMID 18327255
- Shylo NA et al. (2016) TMEM107 Is a Critical Regulator of Ciliary Protein Composition and Is Mutated in Orofaciodigital Syndrome. Hum Mutat. PMID 26518474
- Fieggen K et al. (2016) Bardet Biedl syndrome in South Africa: A single founder mutation. S Afr Med J. PMID 27245532
- Ting CY et al. (2021) Generation of induced pluripotent stem cells from a Bardet-Biedl syndrome patient carrying a homologous BBS2 c.534 + 1G > T mutation. Stem Cell Res. PMID 34364070
- Kim JC et al. (2004) The Bardet-Biedl protein BBS4 targetscargo to the pericentriolar region and is required for microtubule anchoring and cell cycle progression. Nat Genet. PMID 15107855
- Anosov M et al. (2019) Bardet-Biedl syndrome obesity: BBS4 regulates cellular ER stress in early adipogenesis. Mol Genet Metab. PMID 30902542
- Stoetzel C et al. (2006) BBS10 encodes a vertebrate-specific chaperonin-like protein and is a major BBS locus. Nat Genet. PMID 16582908
- Xing DJ et al. (2014) Comprehensive molecular diagnosis of Bardet-Biedl syndrome by high-throughput targeted exome sequencing. PLoS One. PMID 24608809
- Sanchez-Navarro I et al. (2018) Combining targeted panel-based resequencing and copy-number variation analysis for the diagnosis of inherited syndromic retinopathies and associated ciliopathies. Sci Rep. PMID 29588463
- Goyal S et al. (2020) Novel mutation in MKKS/BBS6 linked with arRP and polydactyly in a family of North Indian origin. Clin Exp Ophthalmol. PMID 31989739
- Zhang Y et al. (2014) BBS mutations modify phenotypic expression of CEP290-related ciliopathies. Hum Mol Genet. PMID 23943788
- Craige B et al. (2010) CEP290 tethers flagellar transition zone microtubules to the membrane and regulates flagellar protein content. J Cell Biol. PMID 20819941
- Suárez-González J et al. (2021) Novel biallelic variant in BBS9 causative of Bardet-Biedl syndrome: expanding the spectrum of disease-causing genetic alterations. BMC Med Genomics. PMID 33771153
- Wu Z et al. (2020) CEP290 is essential for the initiation of ciliary transition zone assembly. PLoS Biol. PMID 33370260
- Morisada N et al. (2020) Bardet-Biedl syndrome in two unrelated patients with identical compound heterozygous SCLT1 mutations. CEN Case Rep. PMID 32253632
- Bales KL et al. (2020) BBSome Component BBS5 Is Required for Cone Photoreceptor Protein Trafficking and Outer Segment Maintenance. Invest Ophthalmol Vis Sci. PMID 32776140
- Gigante ED et al. (2020) ARL13B regulates Sonic hedgehog signaling from outside primary cilia. Elife. PMID 32129762
- Ali G et al. (2021) Identification of a Novel Homozygous Missense (c.443A>T:p.N148I) Mutation inBBS2in a Kashmiri Family with Bardet-Biedl Syndrome. Biomed Res Int. PMID 33688495
- Logan CV et al. (2011) Molecular genetics and pathogenic mechanisms for the severe ciliopathies: insights into neurodevelopment and pathogenesis of neural tube defects. Mol Neurobiol. PMID 21110233
- Álvarez-Satta M et al. (2017) Bardet-Biedl Syndrome as a Chaperonopathy: Dissecting the Major Role of Chaperonin-Like BBS Proteins (BBS6-BBS10-BBS12). Front Mol Biosci. PMID 28824921
- Zhang Y et al. (2021) A Novel BBS9 Mutation Identified via Whole-Exome Sequencing in a Chinese Family with Bardet-Biedl Syndrome. Biomed Res Int. PMID 34692830
- Sharif AS et al. (2018) C8ORF37 Is Required for Photoreceptor Outer Segment Disc Morphogenesis by Maintaining Outer Segment Membrane Protein Homeostasis. J Neurosci. PMID 29440555
- Dilan TL et al. (2018) Bardet-Biedl syndrome-8 (BBS8) protein is crucial for the development of outer segments in photoreceptor neurons. Hum Mol Genet. PMID 29126234
- Lambacher NJ et al. (2016) TMEM107 recruits ciliopathy proteins to subdomains of the ciliary transition zone and causes Joubert syndrome. Nat Cell Biol. PMID 26595381
- Niederlova V et al. (2019) Meta-analysis of genotype-phenotype associations in Bardet-Biedl syndrome uncovers differences among causative genes. Hum Mutat. PMID 31283077
- Drivas TG et al. (2014) CEP290 and the primary cilium. Adv Exp Med Biol. PMID 24664739
- Lorès P et al. (2021) A missense mutation in IFT74, encoding for an essential component for intraflagellar transport of Tubulin, causes asthenozoospermia and male infertility without clinical signs of Bardet-Biedl syndrome. Hum Genet. PMID 33689014
- Pawlik B et al. (2010) A Novel Familial BBS12 Mutation Associated with a Mild Phenotype: Implications for Clinical and Molecular Diagnostic Strategies. Mol Syndromol. PMID 20648243
- Jauregui R et al. (2019) SCAPER-associated nonsyndromic autosomal recessive retinitis pigmentosa. Am J Med Genet A. PMID 30561111
- Airik R et al. (2016) SDCCAG8 Interacts with RAB Effector Proteins RABEP2 and ERC1 and Is Required for Hedgehog Signaling. PLoS One. PMID 27224062
- Schaefer E et al. (2016) Identification of a novel mutation confirms the implication of IFT172 (BBS20) in Bardet-Biedl syndrome. J Hum Genet. PMID 26763875
- Heon E et al. (2016) Mutations in C8ORF37 cause Bardet Biedl syndrome (BBS21). Hum Mol Genet. PMID 27008867
- Scheidecker S et al. (2014) Exome sequencing of Bardet-Biedl syndrome patient identifies a null mutation in the BBSome subunit BBIP1 (BBS18). J Med Genet. PMID 24026985
- Shamseldin HE et al. (2020) The morbid genome of ciliopathies: an update. Genet Med. PMID 32055034
- Chang PE et al. (2021) BBS7-SHH Signaling Activity Regulates Primary Cilia for Periodontal Homeostasis. Front Cell Dev Biol. PMID 34957122
- Pruski M et al. (2019) Roles for IFT172 and Primary Cilia in Cell Migration, Cell Division, and Neocortex Development. Front Cell Dev Biol. PMID 31850339
- Wang L et al. (2018) The regulation of cilium assembly and disassembly in development and disease. Development. PMID 30224385
- Wormser O et al. (2019) SCAPER localizes to primary cilia and its mutation affects cilia length, causing Bardet-Biedl syndrome. Eur J Hum Genet. PMID 30723319
- Nikkhah E et al. (2018) Identification of A Novel Compound Heterozygous Mutation in BBS12 in An Iranian Family with Bardet-Biedl Syndrome Using Targeted Next Generation Sequencing. Cell J. PMID 29633607
- Trott AJ et al. (2018) Regulation of circadian clock transcriptional output by CLOCK:BMAL1. PLoS Genet. PMID 29300726